A KEGG organism pathway
Organism: Paenibacillus protaetiae (Prokaryotes > Bacteria > Bacilli > Paenibacillus)
Derived from the reference map by orthology, which does not show that the pathway is active here.

[Genes]
  mfd (ET464_14745): transcription-repair coupling factor [K03723; EC 5.6.2.4]
  uvrA (ET464_16845): excinuclease ABC subunit UvrA [K03701]
  uvrB (ET464_16835): excinuclease ABC subunit UvrB [K03702]
  uvrC (ET464_19550): excinuclease ABC subunit C [K03703]
  ET464_04170: DNA helicase UvrD [K03657; EC 5.6.2.4]
  ET464_07565: helicase [K03657; EC 5.6.2.4]
  ET464_10205: ATP-dependent helicase [K03657; EC 5.6.2.4]
  ET464_13755: ATP-dependent helicase [K03657; EC 5.6.2.4]
  pcrA (ET464_16920): DNA helicase PcrA [K03657; EC 5.6.2.4]
  polA (ET464_09240): DNA polymerase I [K02335; EC 2.7.7.7]
  ligA (ET464_16925): NAD-dependent DNA ligase LigA [K01972; EC 6.5.1.2]
  ET464_03000: DEAD/DEAH box helicase [K10843; EC 5.6.2.4]

The pathway described above: Nucleotide excision repair - Paenibacillus protaetiae
KEGG pathway pprt03420
Class: Genetic Information Processing > Replication and repair
